Oxidative phosphorylation - Gallaecimonas pentaromativorans 10A
KEGG pathway gpm00190
Organism: Gallaecimonas pentaromativorans 10A
Genes are placed on KEGG's reference pathway by orthology. The organism may not use every step.
Only part of this genome's gene assignments is listed here.
Class: Metabolism > Energy metabolism

Genes:
  atpE (AAHF08_20060): F-type H+-transporting ATPase subunit c [K02110]
  atpA (AAHF08_20045): F-type H+/Na+-transporting ATPase subunit alpha [K02111; EC 7.1.2.2, 7.2.2.1]

Modules complete in this genome:
  F-type ATPase, prokaryotes and chloroplasts (M00157)
